A KEGG organism pathway
Organism: Peromyscus maniculatus bairdii (prairie deer mouse) (Eukaryotes > Animals > Mammals > Rodents)
Projected from a reference pathway through KEGG orthologs, so not all of it need apply to this organism.
Only part of this genome's gene assignments is listed here.

## Interactions and regulation (reference wiring, genes placed by orthology)
- Key: -> activation, -| inhibition, => induced expression, =| repressed expression, --- binding, -+- dissociation, ..> indirect effect, -/- lost interaction, ... state change.
- Hspb1 -| Nfkb1/Rela (indirect effect)
- Gnaq/Gna11 -> Plcb3 group (Plcb3, Plcb2, Plcb4, Plcb1) (indirect effect)
- Plcb3 group -> Prkca/Prkcb/Prkcg via Diacylglycerol
- Gnal -> Adcy1 (indirect effect)
- Il1b -> Il1r1/Il1r2
- Il1r1/Il1r2 -> Nfkb1/Rela (indirect effect)
- the complex of Cd14/143269556 [CD14] + Tlr2 -> Nfkb1/Rela (indirect effect)
- Itgb2/Itgam -> Pik3r1 group (Pik3r1, Pik3r2, Pik3r3, Pik3cb, Pik3ca, Pik3cd)
- Pik3r1 group -> Hydrogen peroxide (indirect effect)
- Prdx1 -| Hydrogen peroxide
- Serpinb13 group (Serpinb13, Serpinb4, Serpinb10, 102908137 [SERPINB], 102908962 [SERPINB], 102919226 [SERPINB]) -| 102919621 [CTSG]

## Genes
- Pik3cb (102906892): phosphatidylinositol-4,5-bisphosphate 3-kinase catalytic subunit alpha/beta/delta [K00922; EC 2.7.1.153]
- Pik3ca (102918619): phosphatidylinositol-4,5-bisphosphate 3-kinase catalytic subunit alpha/beta/delta [K00922; EC 2.7.1.153]
- Pik3cd (102928290): phosphatidylinositol-4,5-bisphosphate 3-kinase catalytic subunit alpha/beta/delta [K00922; EC 2.7.1.153]
- 102919621: cathepsin G [K01319; EC 3.4.21.20]
- Arg1 (102909833): arginase [K01476; EC 3.5.3.1]
- Arg2 (102913464): arginase [K01476; EC 3.5.3.1]
- Casp3 (102911528): caspase 3 [K02187; EC 3.4.22.56]
- Nfkb1 (102922508): nuclear factor NF-kappa-B p105 subunit [K02580]
- Pik3r1 (102905601): phosphoinositide-3-kinase regulatory subunit alpha/beta/delta [K02649]
- Pik3r2 (102908587): phosphoinositide-3-kinase regulatory subunit alpha/beta/delta [K02649]
- Pik3r3 (102926430): phosphoinositide-3-kinase regulatory subunit alpha/beta/delta [K02649]
- Prkca (102912068): (RefSeq) protein kinase C alpha type isoform X1 [K02677; EC 2.7.11.13]
- Tnf (102917922): tumor necrosis factor superfamily, member 2 [K03156]
- C8a (102916744): complement component 8 subunit alpha [K03997]
- C8b (102916428): complement component 8 subunit beta [K03998]
- C8g (102925270): complement component 8 subunit gamma [K03999]
- C9 (102915660): complement component 9 [K04000]
- Prkaca (102906259): (RefSeq) cAMP-dependent protein kinase catalytic subunit alpha isoform X1 [K04345; EC 2.7.11.11]
- Prkacb (102911827): (RefSeq) cAMP-dependent protein kinase catalytic subunit beta isoform X1 [K04345; EC 2.7.11.11]
- Il1r1 (102922884): interleukin 1 receptor type I [K04386]
- Il1r2 (102923201): (RefSeq) interleukin-1 receptor type 2 isoform X3 [K04387]
- Cd14 (143269554): monocyte differentiation antigen CD14 [K04391]
- 143269556: monocyte differentiation antigen CD14 [K04391]
- Hspb1 (102914269): heat shock protein beta-1 [K04455]
- Il1b (102908066): interleukin 1 beta [K04519]
- Gnal (102906445): guanine nucleotide-binding protein G(olf) subunit alpha [K04633]
- Gnaq (102910077): guanine nucleotide-binding protein G(q) subunit alpha [K04634]
- Gna11 (143270227): guanine nucleotide-binding protein subunit alpha-11 [K04635]
- Ifng (102918129): interferon gamma [K04687]
- Rela (102921752): transcription factor p65 [K04735]
- Il6 (102913228): interleukin 6 [K05405]
- Il12a (102921500): interleukin 12A [K05406]
- Il12b (102908508): interleukin 12B [K05425]
- Il10 (102919059): interleukin 10 [K05443]
- 102914502: C-X-C motif chemokine 1/2/3 [K05505]
- Lamc1 (102913817): laminin, gamma 1 [K05635]
- Lamb1 (102917271): laminin, beta 1 [K05636]
- Lama2 (102912909): laminin subunit alpha-2 [K05637]
- Lama1 (102924692): laminin subunit alpha-1 [K05637]
- Actn1 (102910935): actinin alpha 1/4 [K05699]
- Actn4 (102927637): actinin alpha 1/4 [K05699]
- Vcl (102927136): vinculin isoform X1 [K05700]
- Fn1 (102924496): fibronectin isoform X8 [K05717]
- Ptk2 (102925932): (RefSeq) focal adhesion kinase 1 isoform X4 [K05725; EC 2.7.10.2]
- Plcb3 (102908345): phosphatidylinositol phospholipase C, beta [K05858; EC 3.1.4.11]
- Plcb2 (102920318): phosphatidylinositol phospholipase C, beta [K05858; EC 3.1.4.11]
- Plcb4 (102921461): phosphatidylinositol phospholipase C, beta [K05858; EC 3.1.4.11]
- Plcb1 (102921769): phosphatidylinositol phospholipase C, beta [K05858; EC 3.1.4.11]
- Col1a2 (102911968): collagen alpha-2(I) chain isoform X1 [K06236]
- Col1a1 (102914275): collagen alpha-1(I) chain [K06236]
- Col4a3 (102909425): collagen alpha-3(IV) chain [K06237]
- Col4a4 (102909746): collagen alpha-4(IV) chain isoform X2 [K06237]
- Col4a5 (102911634): collagen alpha-5(IV) chain isoform X1 [K06237]
- Col4a6 (102911965): collagen alpha-6(IV) chain [K06237]
- Col4a2 (102924640): collagen alpha-2(IV) chain [K06237]
- Col4a1 (102925176): collagen alpha-1(IV) chain [K06237]
- Lama3 (102907139): laminin, alpha 3/5 [K06240]
- Lama5 (102912218): laminin, alpha 3/5 [K06240]
- Lama4 (102907355): laminin, alpha 4 [K06241]
- Lamb2 (102918976): laminin, beta 2 [K06243]
- Lamb3 (102907255): laminin, beta 3 [K06244]
- Lamc2 (102914439): laminin, gamma 2 [K06246]
- Lamc3 (102924459): laminin, gamma 3 [K06247]
- Itgam (102924220): (RefSeq) integrin alpha-M [K06461]
- Itgb2 (102906339): (RefSeq) integrin beta-2 [K06464]
- Rab5a (102926859): Ras-related protein Rab-5A [K07887]
- Rab5b (102906849): Ras-related protein Rab-5B [K07888]
- Rab5c (102925440): Ras-related protein Rab-5C [K07889]
- Rab7a (102920905): Ras-related protein Rab-7A [K07897; EC 3.6.5.2]
- Rab7b (102920652): Ras-related protein Rab-7B [K07898]
- Adcy1 (102907490): adenylate cyclase 1 [K08041; EC 4.6.1.1]
- Tlr2 (102920333): (RefSeq) toll-like receptor 2 isoform X2 [K10159]
- Nos2 (102910441): nitric-oxide synthase, inducible [K13241; EC 1.14.13.39]
- Prdx1 (102921355): peroxiredoxin 1 [K13279; EC 1.11.1.24]
- Tgfb1 (102929158): transforming growth factor beta-1 [K13375]
- Tgfb2 (102927269): transforming growth factor beta-2 [K13376]
- Tgfb3 (102916871): transforming growth factor beta-3 [K13377]
- 102908137: serpin B [K13963]
- 102908962: serpin B [K13963]
- 102919226: serpin B [K13963]
- Serpinb13 (102925646): serpin B [K13963]
- Serpinb4 (102926167): serpin B [K13963]
- Serpinb10 (102927886): serpin B [K13963]
- Prkcb (102903918): (RefSeq) protein kinase C beta type isoform X2 [K19662; EC 2.7.11.13]
- Prkcg (102916546): (RefSeq) protein kinase C gamma type isoform X1 [K19663; EC 2.7.11.13]
- Col3a1 (102907808): collagen alpha-1(III) chain [K19720]

Name of this pathway: Amoebiasis - Peromyscus maniculatus bairdii (prairie deer mouse)
KEGG pathway pmav05146
Class: Human Diseases > Infectious disease: parasitic

Entamoeba histolytica, an extracellular protozoan parasite is a human pathogen that invades the intestinal epithelium. Infection occurs on ingestion of contaminated water and food. The pathogenesis of amoebiasis begins with parasite attachment and disruption of the intestinal mucus layer, followed by apoptosis of host epithelial cells. Intestinal tissue destruction causes severe dysentery and ulcerations in amoebic colitis. Several amoebic proteins such as lectins, cysteine proteineases, and amoebapores are associated with the invasion process. The parasite can cause extraintestinal infection like amoebic liver abscess by evading immune response.
